Cell Envelope Biosynthesis in Streptomyces yeochonensis CN732
Subsystem of EMBL GEMs Streptomyces yeochonensis CN732, a genome-scale metabolic model of Streptomyces yeochonensis CN732. It holds 109 reactions and 49 genes.
The model file names no subsystems; reactions are grouped by the subsystem or pathway that their identifiers have in BiGG, VMH, KEGG or MetaCyc, so a group may be only a fragment of its pathway.

- Acetoacetyl-ACP + H+ + Nicotinamide adenine dinucleotide phosphate - reduced ⇌ (3R)-3-Hydroxyacyl-[acyl-carrier protein] + Nicotinamide adenine dinucleotide phosphate in the cytosol. 3-oxoacyl-[acyl-carrier-protein] reductase (n-C4:0) (EC 1.1.1.100), encoded by WP_037914973.1 or WP_037917888.1 or WP_078901745.1 or WP_078901758.1 or WP_078901772.1.
- (3R)-3-Hydroxyacyl-[acyl-carrier protein] → But-2-enoyl-[acyl-carrier protein] + H2O in the cytosol. 3-hydroxyacyl-[acyl-carrier-protein] dehydratase (n-C4:0) (EC 4.2.1.58), no gene assigned.
- But-2-enoyl-[acyl-carrier protein] + H+ + Nicotinamide adenine dinucleotide phosphate - reduced → Butyryl-ACP (n-C4:0ACP) + Nicotinamide adenine dinucleotide phosphate in the cytosol. Enoyl-[acyl-carrier-protein] reductase (NADPH) (n-C4:0) (EC 2.3.1.86), no gene assigned.
- Butyryl-ACP (n-C4:0ACP) + H+ + Malonyl-[acyl-carrier protein] → 3-Oxohexanoyl-[acyl-carrier protein] + Acyl carrier protein + CO2 in the cytosol. 3-oxoacyl-[acyl-carrier-protein] synthase (n-C6:0) (EC 2.3.1.86), encoded by WP_037906625.1.
- 3-Oxohexanoyl-[acyl-carrier protein] + H+ + Nicotinamide adenine dinucleotide phosphate - reduced ⇌ (R)-3-Hydroxyhexanoyl-[acyl-carrier protein] + Nicotinamide adenine dinucleotide phosphate in the cytosol. 3-oxoacyl-[acyl-carrier-protein] reductase (n-C6:0) (EC 2.3.1.86), encoded by WP_037914973.1 or WP_037917888.1 or WP_078901745.1 or WP_078901758.1 or WP_078901772.1.
- (R)-3-Hydroxyhexanoyl-[acyl-carrier protein] → H2O + Trans-Hex-2-enoyl-[acyl-carrier protein] in the cytosol. 3-hydroxyacyl-[acyl-carrier-protein] dehydratase (n-C6:0) (EC 4.2.1.59), no gene assigned.
- H+ + Nicotinamide adenine dinucleotide phosphate - reduced + Trans-Hex-2-enoyl-[acyl-carrier protein] → Hexanoyl-ACP (n-C6:0ACP) + Nicotinamide adenine dinucleotide phosphate in the cytosol. Enoyl-[acyl-carrier-protein] reductase (NADPH) (n-C6:0) (EC 2.3.1.86), no gene assigned.
- H+ + Hexanoyl-ACP (n-C6:0ACP) + Malonyl-[acyl-carrier protein] → 3-Oxooctanoyl-[acyl-carrier protein] + Acyl carrier protein + CO2 in the cytosol. 3-oxoacyl-[acyl-carrier-protein] synthase (n-C8:0) (EC 2.3.1.86), encoded by WP_037906625.1.
- 3-Oxooctanoyl-[acyl-carrier protein] + H+ + Nicotinamide adenine dinucleotide phosphate - reduced ⇌ (R)-3-Hydroxyoctanoyl-[acyl-carrier protein] + Nicotinamide adenine dinucleotide phosphate in the cytosol. 3-oxoacyl-[acyl-carrier-protein] reductase (n-C8:0) (EC 2.3.1.86), encoded by WP_037914973.1 or WP_037917888.1 or WP_078901745.1 or WP_078901758.1 or WP_078901772.1.
- Acyl carrier protein + ATP + Tetradecanoate (n-C14:0) → AMP + Myristoyl-ACP (n-C14:0ACP) + Diphosphate in the cytosol. Acyl-[acyl-carrier-protein] synthetase (n-C14:0) (EC 6.2.1.20), encoded by WP_078901067.1.
- H+ + Malonyl-[acyl-carrier protein] + Myristoyl-ACP (n-C14:0ACP) → 3-Oxohexadecanoyl-[acyl-carrier protein] + Acyl carrier protein + CO2 in the cytosol. 3-oxoacyl-[acyl-carrier-protein] synthase (n-C16:0) (EC 2.3.1.86), encoded by WP_037906625.1.
- 3-Oxohexadecanoyl-[acyl-carrier protein] + H+ + Nicotinamide adenine dinucleotide phosphate - reduced ⇌ R-3-hydroxypalmitoyl-[acyl-carrier protein] + Nicotinamide adenine dinucleotide phosphate in the cytosol. 3-oxoacyl-[acyl-carrier-protein] reductase (n-C16:0) (EC 2.3.1.86), encoded by WP_037914973.1 or WP_037917888.1 or WP_078901745.1 or WP_078901758.1 or WP_078901772.1.
- R-3-hydroxypalmitoyl-[acyl-carrier protein] → H2O + Trans-Hexadec-2-enoyl-[acyl-carrier protein] in the cytosol. 3-hydroxyacyl-[acyl-carrier-protein] dehydratase (n-C16:0) (EC 4.2.1.59), no gene assigned.
- H+ + Nicotinamide adenine dinucleotide phosphate - reduced + Trans-Hexadec-2-enoyl-[acyl-carrier protein] → Nicotinamide adenine dinucleotide phosphate + Palmitoyl-ACP (n-C16:0ACP) in the cytosol. Enoyl-[acyl-carrier-protein] reductase (NADPH) (n-C16:0) (EC 1.3.1.10), no gene assigned.
- H+ + Malonyl-[acyl-carrier protein] + Palmitoyl-ACP (n-C16:0ACP) → 3-Oxooctadecanoyl-[acyl-carrier protein] + Acyl carrier protein + CO2 in the cytosol. 3-oxoacyl-[acyl-carrier-protein] synthase (n-C18:0) (EC 2.3.1.41), encoded by WP_037906625.1.
- 3-Oxooctadecanoyl-[acyl-carrier protein] + H+ + Nicotinamide adenine dinucleotide phosphate - reduced ⇌ (R)-3-Hydroxyoctadecanoyl-[acyl-carrier protein] + Nicotinamide adenine dinucleotide phosphate in the cytosol. 3-oxoacyl-[acyl-carrier-protein] reductase (n-C18:0) (EC 1.1.1.100), encoded by WP_037914973.1 or WP_037917888.1 or WP_078901745.1 or WP_078901758.1 or WP_078901772.1.
- (R)-3-Hydroxyoctadecanoyl-[acyl-carrier protein] → H2O + Trans-octadec-2-enoyl-[acyl-carrier protein] in the cytosol. 3-hydroxyacyl-[acyl-carrier-protein] dehydratase (n-C18:0) (EC 4.2.1.61), no gene assigned.
- H+ + Nicotinamide adenine dinucleotide - reduced + Trans-octadec-2-enoyl-[acyl-carrier protein] → Nicotinamide adenine dinucleotide + Octadecanoyl-ACP (n-C18:0ACP) in the cytosol. Enoyl-[acyl-carrier-protein] reductase (NADH) (n-C18:0) (EC 1.3.1.9), no gene assigned.
- Acyl carrier protein + ATP + Tetradecenoate (n-C14:1) → AMP + Diphosphate + Cis-tetradec-7-enoyl-[acyl-carrier protein] (n-C14:1) in the cytosol. Acyl-[acyl-carrier-protein] synthetase  (n-C14:1) (EC 6.2.1.20), encoded by WP_078901067.1.
- H+ + Malonyl-[acyl-carrier protein] + Cis-tetradec-7-enoyl-[acyl-carrier protein] (n-C14:1) → 3-oxo-cis-palm-9-eoyl-[acyl-carrier protein] + Acyl carrier protein + CO2 in the cytosol. 3-oxoacyl-[acyl-carrier-protein] synthase (n-C16:1) (EC 2.3.1.41), encoded by WP_037906625.1.
- 3-oxo-cis-palm-9-eoyl-[acyl-carrier protein] + H+ + Nicotinamide adenine dinucleotide phosphate - reduced → (R)-3-hydroxy-cis-palm-9-eoyl-[acyl-carrier protein] + Nicotinamide adenine dinucleotide phosphate in the cytosol. 3-oxoacyl-[acyl-carrier-protein] reductase (n-C16:1) (EC 1.1.1.100), encoded by WP_037914973.1 or WP_037917888.1 or WP_078901745.1 or WP_078901758.1 or WP_078901772.1.
- (R)-3-hydroxy-cis-palm-9-eoyl-[acyl-carrier protein] → H2O + Trans-3-cis-9-palmitoleoyl-[acyl-carrier protein] in the cytosol. 3-hydroxyacyl-[acyl-carrier-protein] dehydratase (n-C16:1) (EC 4.2.1.61), no gene assigned.
- H+ + Nicotinamide adenine dinucleotide phosphate - reduced + Trans-3-cis-9-palmitoleoyl-[acyl-carrier protein] → Cis-hexadec-9-enoyl-[acyl-carrier protein] (n-C16:1) + Nicotinamide adenine dinucleotide phosphate in the cytosol. Enoyl-[acyl-carrier-protein] reductase (NADPH) (n-C16:1) (EC 1.3.1.10), no gene assigned.
- H+ + Cis-hexadec-9-enoyl-[acyl-carrier protein] (n-C16:1) + Malonyl-[acyl-carrier protein] → 3-oxo-cis-vacc-11-enoyl-[acyl-carrier protein] + Acyl carrier protein + CO2 in the cytosol. 3-oxoacyl-[acyl-carrier-protein] synthase (n-C18:1) (EC 2.3.1.179), encoded by WP_037906625.1.
- 3-oxo-cis-vacc-11-enoyl-[acyl-carrier protein] + H+ + Nicotinamide adenine dinucleotide phosphate - reduced → (R)-3-hydroxy-cis-vacc-11-enoyl-[acyl-carrier protein] + Nicotinamide adenine dinucleotide phosphate in the cytosol. 3-oxoacyl-[acyl-carrier-protein] reductase (n-C18:1) (EC 1.1.1.100), encoded by WP_037914973.1 or WP_037917888.1 or WP_078901745.1 or WP_078901758.1 or WP_078901772.1.
- (R)-3-hydroxy-cis-vacc-11-enoyl-[acyl-carrier protein] → H2O + Trans-3-cis-11-vacceoyl-[acyl-carrier protein] in the cytosol. 3-hydroxyacyl-[acyl-carrier-protein] dehydratase (n-C18:1) (EC 4.2.1.61), no gene assigned.
- H+ + Nicotinamide adenine dinucleotide - reduced + Trans-3-cis-11-vacceoyl-[acyl-carrier protein] → Nicotinamide adenine dinucleotide + Cis-octadec-11-enoyl-[acyl-carrier protein] (n-C18:1) in the cytosol. Enoyl-[acyl-carrier-protein] reductase (NADH) (n-C18:1) (EC 1.3.1.9), no gene assigned.
- Acyl carrier protein + ATP + Hexadecanoate (n-C16:0) → AMP + Palmitoyl-ACP (n-C16:0ACP) + Diphosphate in the cytosol. Acyl-[acyl-carrier-protein] synthetase  (n-C16:0) (EC 6.2.1.20), encoded by WP_078901067.1.
- Acyl carrier protein + ATP + Hexadecenoate (n-C16:1) → AMP + Cis-hexadec-9-enoyl-[acyl-carrier protein] (n-C16:1) + Diphosphate in the cytosol. Acyl-[acyl-carrier-protein] synthetase  (n-C16:1), encoded by WP_078901067.1.
- Acyl carrier protein + ATP + Octadecenoate (n-C18:1) → AMP + Cis-octadec-11-enoyl-[acyl-carrier protein] (n-C18:1) + Diphosphate in the cytosol. Acyl-[acyl-carrier-protein] synthetase  (n-C18:1), encoded by WP_078901067.1.
- Acyl carrier protein + ATP + Octadecanoate (n-C18:0) → AMP + Octadecanoyl-ACP (n-C18:0ACP) + Diphosphate in the cytosol. Acyl-[acyl-carrier-protein] synthetase  (n-C18:0) (EC 6.2.1.20), encoded by WP_078901067.1.
- Acyl carrier protein + ATP + Dodecanoate (n-C12:0) → AMP + Dodecanoyl-ACP (n-C12:0ACP) + Diphosphate in the cytosol. Acyl-[acyl-carrier-protein] synthetase  (n-C12:0) (EC 6.2.1.), encoded by WP_078901067.1.
- Dodecanoyl-ACP (n-C12:0ACP) + H+ + Malonyl-[acyl-carrier protein] → 3-Oxotetradecanoyl-[acyl-carrier protein] + Acyl carrier protein + CO2 in the cytosol. 3-oxoacyl-[acyl-carrier-protein] synthase (n-C14:0) (EC 2.3.1.86), encoded by WP_037906625.1.
- 3-Oxotetradecanoyl-[acyl-carrier protein] + H+ + Nicotinamide adenine dinucleotide phosphate - reduced ⇌ (R)-3-Hydroxytetradecanoyl-[acyl-carrier protein] + Nicotinamide adenine dinucleotide phosphate in the cytosol. 3-oxoacyl-[acyl-carrier-protein] reductase (n-C14:0) (EC 2.3.1.86), encoded by WP_037914973.1 or WP_037917888.1 or WP_078901745.1 or WP_078901758.1 or WP_078901772.1.
- Acyl carrier protein + ATP + Decanoate (n-C10:0) → AMP + Decanoyl-ACP (n-C10:0ACP) + Diphosphate in the cytosol. Acyl-[acyl-carrier-protein] synthetase  (n-C10:0) (EC 6.2.1.20), encoded by WP_078901067.1.
- Decanoyl-ACP (n-C10:0ACP) + H+ + Malonyl-[acyl-carrier protein] → 3-Oxododecanoyl-[acyl-carrier protein] + Acyl carrier protein + CO2 in the cytosol. 3-oxoacyl-[acyl-carrier-protein] synthase (n-C12:0) (EC 2.3.1.86), encoded by WP_037906625.1.
- 3-Oxododecanoyl-[acyl-carrier protein] + H+ + Nicotinamide adenine dinucleotide phosphate - reduced ⇌ (R)-3-Hydroxydodecanoyl-[acyl-carrier protein] + Nicotinamide adenine dinucleotide phosphate in the cytosol. 3-oxoacyl-[acyl-carrier-protein] reductase (n-C12:0) (EC 2.3.1.86), encoded by WP_037914973.1 or WP_037917888.1 or WP_078901745.1 or WP_078901758.1 or WP_078901772.1.
- Acyl carrier protein + ATP + Octanoate (n-C8:0) → AMP + Octanoyl-ACP (n-C8:0ACP) + Diphosphate in the cytosol. Acyl-[acyl-carrier-protein] synthetase  (n-C8:0) (EC 6.2.1.), encoded by WP_078901067.1.
- H+ + Malonyl-[acyl-carrier protein] + Octanoyl-ACP (n-C8:0ACP) → 3-Oxodecanoyl-[acyl-carrier protein] + Acyl carrier protein + CO2 in the cytosol. 3-oxoacyl-[acyl-carrier-protein] synthase (n-C10:0) (EC 2.3.1.86), encoded by WP_037906625.1.
- 3-Oxodecanoyl-[acyl-carrier protein] + H+ + Nicotinamide adenine dinucleotide phosphate - reduced ⇌ (R)-3-Hydroxydecanoyl-[acyl-carrier protein] + Nicotinamide adenine dinucleotide phosphate in the cytosol. 3-oxoacyl-[acyl-carrier-protein] reductase (n-C10:0) (EC 2.3.1.86), encoded by WP_037914973.1 or WP_037917888.1 or WP_078901745.1 or WP_078901758.1 or WP_078901772.1.
- (R)-3-Hydroxydecanoyl-[acyl-carrier protein] → H2O + Trans-Dec-2-enoyl-[acyl-carrier protein] in the cytosol. 3-hydroxyacyl-[acyl-carrier-protein] dehydratase (n-C10:0) (EC 4.2.1.59), no gene assigned.
- Trans-Dec-2-enoyl-[acyl-carrier protein] ⇌ Cis-dec-3-enoyl-[acyl-carrier protein] (n-C10:1) in the cytosol. Trans-2-decenoyl-ACP isomerase, no gene assigned.
- Cis-dec-3-enoyl-[acyl-carrier protein] (n-C10:1) + H+ + Malonyl-[acyl-carrier protein] → 3-oxo-cis-dodec-5-enoyl-[acyl-carrier protein] + Acyl carrier protein + CO2 in the cytosol. 3-oxoacyl-[acyl-carrier-protein] synthase (n-C12:1) (EC 2.3.1.41), encoded by WP_037906625.1.
- 3-oxo-cis-dodec-5-enoyl-[acyl-carrier protein] + H+ + Nicotinamide adenine dinucleotide phosphate - reduced → (R)-3-hydroxy-cis-dodec-5-enoyl-[acyl-carrier protein] + Nicotinamide adenine dinucleotide phosphate in the cytosol. 3-oxoacyl-[acyl-carrier-protein] reductase (n-C12:1) (EC 1.1.1.100), encoded by WP_037914973.1 or WP_037917888.1 or WP_078901745.1 or WP_078901758.1 or WP_078901772.1.
- (R)-3-hydroxy-cis-dodec-5-enoyl-[acyl-carrier protein] → H2O + Trans-3-cis-5-dodecenoyl-[acyl-carrier protein] in the cytosol. 3-hydroxyacyl-[acyl-carrier-protein] dehydratase (n-C12:1) (EC 4.2.1.61), no gene assigned.
- H+ + Nicotinamide adenine dinucleotide - reduced + Trans-3-cis-5-dodecenoyl-[acyl-carrier protein] → Cis-dodec-5-enoyl-[acyl-carrier protein] (n-C12:1) + Nicotinamide adenine dinucleotide in the cytosol. Enoyl-[acyl-carrier-protein] reductase (NADH) (n-C12:1) (EC 1.3.1.9), no gene assigned.
- Cis-dodec-5-enoyl-[acyl-carrier protein] (n-C12:1) + H+ + Malonyl-[acyl-carrier protein] → 3-oxo-cis-myristol-7-eoyl-[acyl-carrier protein] + Acyl carrier protein + CO2 in the cytosol. 3-oxoacyl-[acyl-carrier-protein] synthase (n-C14:1) (EC 2.3.1.41), encoded by WP_037906625.1.
- 3-oxo-cis-myristol-7-eoyl-[acyl-carrier protein] + H+ + Nicotinamide adenine dinucleotide phosphate - reduced → (R)-3-hydroxy-cis-myristol-7-eoyl-[acyl-carrier protein] + Nicotinamide adenine dinucleotide phosphate in the cytosol. 3-oxoacyl-[acyl-carrier-protein] reductase (n-C14:1) (EC 1.1.1.100), encoded by WP_037914973.1 or WP_037917888.1 or WP_078901745.1 or WP_078901758.1 or WP_078901772.1.
- (R)-3-hydroxy-cis-myristol-7-eoyl-[acyl-carrier protein] → H2O + Trans-3-cis-7-myristoleoyl-[acyl-carrier protein] in the cytosol. 3-hydroxyacyl-[acyl-carrier-protein] dehydratase (n-C14:1) (EC 4.2.1.61), no gene assigned.
- H+ + Nicotinamide adenine dinucleotide phosphate - reduced + Trans-3-cis-7-myristoleoyl-[acyl-carrier protein] → Nicotinamide adenine dinucleotide phosphate + Cis-tetradec-7-enoyl-[acyl-carrier protein] (n-C14:1) in the cytosol. Enoyl-[acyl-carrier-protein] reductase (NADPH) (n-C14:1) (EC 1.3.1.10), no gene assigned.
- 2 D-Alanine + ATP ⇌ ADP + D-Alanyl-D-alanine + H+ + Phosphate in the cytosol. D-alanine-D-alanine ligase (reversible) (EC 6.3.2.4), encoded by WP_051951168.1 or WP_078901605.1.
- D-Alanyl-D-alanine + ATP + UDP-N-acetylmuramoyl-L-alanyl-D-gamma-glutamyl-meso-2,6-diaminopimelate → ADP + H+ + Phosphate + UDP-N-acetylmuramoyl-L-alanyl-D-glutamyl-meso-2,6-diaminopimeloyl-D-alanyl-D-alanine in the cytosol. UDP-N-acetylmuramoyl-L-alanyl-D-glutamyl-meso-2,6-diaminopimeloyl-D-alanyl-D-alanine synthetase (EC 6.3.2.10), encoded by WP_037906122.1.
- Undecaprenyl phosphate + UDP-N-acetylmuramoyl-L-alanyl-D-glutamyl-meso-2,6-diaminopimeloyl-D-alanyl-D-alanine → Undecaprenyl-diphospho-N-acetylmuramoyl-L-alanyl-D-glutamyl-meso-2,6-diaminopimeloyl-D-alanyl-D-alanine + UMP in the cytosol. Phospho-N-acetylmuramoyl-pentapeptide-transferase (meso-2,6-diaminopimelate) (EC 2.7.8.13), encoded by WP_037906120.1.
- UDP-N-acetyl-D-glucosamine + Undecaprenyl-diphospho-N-acetylmuramoyl-L-alanyl-D-glutamyl-meso-2,6-diaminopimeloyl-D-alanyl-D-alanine → H+ + Undecaprenyl-diphospho-N-acetylmuramoyl-(N-acetylglucosamine)-L-ala-D-glu-meso-2,6-diaminopimeloyl-D-ala-D-ala + UDP in the cytosol. UDP-N-acetylglucosamine-N-acetylmuramyl-(pentapeptide)pyrophosphoryl-undecaprenol N-acetylglucosamine transferase (EC 2.4.1.227), encoded by WP_037906116.1.
- Undecaprenyl-diphospho-N-acetylmuramoyl-(N-acetylglucosamine)-L-ala-D-glu-meso-2,6-diaminopimeloyl-D-ala-D-ala [cytosol] ⇌ Undecaprenyl-diphospho-N-acetylmuramoyl-(N-acetylglucosamine)-L-ala-D-glu-meso-2,6-diaminopimeloyl-D-ala-D-ala [extracellular space]. PBP substrate translocator, encoded by WP_078901737.1.
- Two linked disacharide pentapeptide murein units (uncrosslinked, middle of chain) + Undecaprenyl-diphospho-N-acetylmuramoyl-(N-acetylglucosamine)-L-ala-D-glu-meso-2,6-diaminopimeloyl-D-ala-D-ala → H+ + Three linked disacharide pentapeptide murein units (uncrosslinked, middle of chain) + Undecaprenyl diphosphate in the extracellular space. Murein polymerizing transglycosylase 2 (three linked units), encoded by WP_063836079.1.
- Three linked disacharide pentapeptide murein units (uncrosslinked, middle of chain) → 2 D-Alanine + Three disacharide linked murein units (pentapeptide crosslinked tetrapeptide (A2pm->D-ala) tetrapeptide corsslinked tetrapeptide (A2pm->D-ala)) (middle of chain) in the extracellular space. Murein crosslinking transpeptidase 1A:(A2pm->D-ala) (periplasm), encoded by WP_063836079.1.
- 2 Undecaprenyl-diphospho-N-acetylmuramoyl-(N-acetylglucosamine)-L-ala-D-glu-meso-2,6-diaminopimeloyl-D-ala-D-ala → 2 H+ + Two linked disacharide pentapeptide murein units (uncrosslinked, middle of chain) + 2 Undecaprenyl diphosphate in the extracellular space. Murein polymerizing transglycosylase, encoded by WP_063836079.1.
- Two linked disacharide pentapeptide murein units (uncrosslinked, middle of chain) → D-Alanine + Two disacharide linked murein units, pentapeptide crosslinked tetrapeptide (A2pm->D-ala) (middle of chain) in the extracellular space. Murein crosslinking transpeptidase 1A:(A2pm->D-ala) (periplasm), encoded by WP_063836079.1.
- Two linked disacharide pentapeptide murein units (uncrosslinked, middle of chain) → D-Alanyl-D-alanine + Two disacharide linked murein units, pentapeptide corsslinked tripeptide (A2pm->A2pm) (middle of chain) in the extracellular space. Murein crosslinking transpeptidase 1B:(A2pm->A2pm) (periplasm), encoded by WP_063836079.1.
- ATP [cytosol] + Coenzyme A [cytosol] + Decanoate (n-C10:0) [periplasm] + H+ [periplasm] → AMP [cytosol] + Decanoyl-CoA (n-C10:0CoA) [cytosol] + H+ [cytosol] + Diphosphate [cytosol]. Fatty-acid-CoA ligase (decanoate transport via vectoral Co-A coupling), encoded by WP_037908133.1 or WP_037908608.1 or WP_037909609.1 or WP_037911248.1 or WP_078901225.1.
- Decanoyl-CoA (n-C10:0CoA) + H2O → Coenzyme A + Decanoate (n-C10:0) + H+ in the cytosol. Fatty-acid-CoA thioesterase (decanoate) (EC 3.1.2.2), encoded by WP_037906955.1.
- ATP [cytosol] + Coenzyme A [cytosol] + Dodecanoate (n-C12:0) [periplasm] + H+ [periplasm] → AMP [cytosol] + Dodecanoyl-CoA (n-C12:0CoA) [cytosol] + H+ [cytosol] + Diphosphate [cytosol]. Fatty-acid-CoA ligase (dodecanoate transport via vectoral Co-A coupling), encoded by WP_037908133.1 or WP_037908608.1 or WP_037909609.1 or WP_037911248.1 or WP_078901225.1.
- Dodecanoyl-CoA (n-C12:0CoA) + H2O → Coenzyme A + Dodecanoate (n-C12:0) + H+ in the cytosol. Fatty-acid-CoA thioesterase (dodecanoate) (EC 3.1.2.2), encoded by WP_037906955.1.
- ATP [cytosol] + Coenzyme A [cytosol] + H+ [periplasm] + Tetradecanoate (n-C14:0) [periplasm] → AMP [cytosol] + H+ [cytosol] + Diphosphate [cytosol] + Tetradecanoyl-CoA (n-C14:0CoA) [cytosol]. Fatty-acid-CoA ligase (tetradecanoate transport via vectoral Co-A coupling), encoded by WP_037908133.1 or WP_037908608.1 or WP_037909609.1 or WP_037911248.1 or WP_078901225.1.
- H2O + Tetradecanoyl-CoA (n-C14:0CoA) → Coenzyme A + H+ + Tetradecanoate (n-C14:0) in the cytosol. Fatty-acid-CoA thioesterase (tetradecanoate) (EC 3.1.2.2), encoded by WP_037906955.1 or WP_051951902.1.
- ATP [cytosol] + Coenzyme A [cytosol] + H+ [periplasm] + Tetradecenoate (n-C14:1) [periplasm] → AMP [cytosol] + H+ [cytosol] + Diphosphate [cytosol] + Tetradecenoyl-CoA (n-C14:1CoA) [cytosol]. Fatty-acid-CoA ligase (tetradecenoate transport via vectoral Co-A coupling), encoded by WP_037908133.1 or WP_037908608.1 or WP_037909609.1 or WP_037911248.1 or WP_078901225.1.
- H2O + Tetradecenoyl-CoA (n-C14:1CoA) → Coenzyme A + H+ + Tetradecenoate (n-C14:1) in the cytosol. Fatty-acid-CoA thioesterase (tetradecenoate), encoded by WP_037906955.1.
- ATP [cytosol] + Coenzyme A [cytosol] + H+ [periplasm] + Hexadecanoate (n-C16:0) [periplasm] → AMP [cytosol] + H+ [cytosol] + Palmitoyl-CoA (n-C16:0CoA) [cytosol] + Diphosphate [cytosol]. Fatty-acid-CoA ligase (hexadecanoate transport via vectoral Co-A coupling), encoded by WP_037908133.1 or WP_037908608.1 or WP_037909609.1 or WP_037911248.1 or WP_078901225.1.
- H2O + Palmitoyl-CoA (n-C16:0CoA) → Coenzyme A + H+ + Hexadecanoate (n-C16:0) in the cytosol. Fatty-acid-CoA thioesterase (hexadecanoate) (EC 3.1.2.22), encoded by WP_037906955.1 or WP_051951902.1.
- ATP [cytosol] + Coenzyme A [cytosol] + H+ [periplasm] + Hexadecenoate (n-C16:1) [periplasm] → AMP [cytosol] + H+ [cytosol] + Hexadecenoyl-CoA (n-C16:1CoA) [cytosol] + Diphosphate [cytosol]. Fatty-acid-CoA ligase (hexadecenoate transport via vectoral Co-A coupling), encoded by WP_037908133.1 or WP_037908608.1 or WP_037909609.1 or WP_037911248.1 or WP_078901225.1.
- H2O + Hexadecenoyl-CoA (n-C16:1CoA) → Coenzyme A + H+ + Hexadecenoate (n-C16:1) in the cytosol. Fatty-acid-CoA thioesterase (hexadecenoate), encoded by WP_037906955.1 or WP_051951902.1.
- ATP [cytosol] + Coenzyme A [cytosol] + H+ [periplasm] + Octadecanoate (n-C18:0) [periplasm] → AMP [cytosol] + H+ [cytosol] + Diphosphate [cytosol] + Stearoyl-CoA (n-C18:0CoA) [cytosol]. Fatty-acid-CoA ligase (octadecanoate transport via vectoral Co-A coupling), encoded by WP_037908133.1 or WP_037908608.1 or WP_037909609.1 or WP_037911248.1 or WP_078901225.1.
- H2O + Stearoyl-CoA (n-C18:0CoA) → Coenzyme A + H+ + Octadecanoate (n-C18:0) in the cytosol. Fatty-acid-CoA thioesterase (octadecanoate) (EC 3.1.2.2), encoded by WP_037906955.1.
- ATP [cytosol] + Coenzyme A [cytosol] + H+ [periplasm] + Octadecenoate (n-C18:1) [periplasm] → AMP [cytosol] + H+ [cytosol] + Octadecenoyl-CoA (n-C18:1CoA) [cytosol] + Diphosphate [cytosol]. Fatty-acid-CoA ligase (octadecenoate transport via vectoral Co-A coupling), encoded by WP_037908133.1 or WP_037908608.1 or WP_037909609.1 or WP_037911248.1 or WP_078901225.1.
- H2O + Octadecenoyl-CoA (n-C18:1CoA) → Coenzyme A + H+ + Octadecenoate (n-C18:1) in the cytosol. Fatty-acid-CoA thioesterase (octadecenoate), encoded by WP_037906955.1.
- ATP [cytosol] + Coenzyme A [cytosol] + H+ [periplasm] + Hexanoate (n-C6:0) [periplasm] → AMP [cytosol] + H+ [cytosol] + Hexanoyl-CoA (n-C6:0CoA) [cytosol] + Diphosphate [cytosol]. Fatty-acid-CoA ligase (hexanoate transport via vectoral Co-A coupling), encoded by WP_037908133.1 or WP_037908608.1 or WP_037909609.1 or WP_037911248.1 or WP_078901225.1.
- H2O + Hexanoyl-CoA (n-C6:0CoA) → Coenzyme A + H+ + Hexanoate (n-C6:0) in the cytosol. Fatty-acid-CoA thioesterase (hexanoate), encoded by WP_037906955.1.
- ATP [cytosol] + Coenzyme A [cytosol] + H+ [periplasm] + Octanoate (n-C8:0) [periplasm] → AMP [cytosol] + H+ [cytosol] + Octanoyl-CoA (n-C8:0CoA) [cytosol] + Diphosphate [cytosol]. Fatty-acid-CoA ligase (octanoate transport via vectoral Co-A coupling), encoded by WP_037908133.1 or WP_037908608.1 or WP_037909609.1 or WP_037911248.1 or WP_078901225.1.
- H2O + Octanoyl-CoA (n-C8:0CoA) → Coenzyme A + H+ + Octanoate (n-C8:0) in the cytosol. Fatty-acid-CoA thioesterase (octanoate), encoded by WP_037906955.1.
- Acetyl-CoA + D-Glucosamine 1-phosphate → N-Acetyl-D-glucosamine 1-phosphate + Coenzyme A + H+ in the cytosol. Glucosamine-1-phosphate N-acetyltransferase (EC 2.3.1.157), encoded by WP_037910448.1 or WP_037917258.1.
- N-Acetyl-D-glucosamine 1-phosphate + H+ + UTP → Diphosphate + UDP-N-acetyl-D-glucosamine in the cytosol. UDP-N-acetylglucosamine diphosphorylase (EC 2.7.7.23), encoded by WP_037910448.1 or WP_037917258.1.
- Phosphoenolpyruvate + UDP-N-acetyl-D-glucosamine → Phosphate + UDP-N-acetyl-3-O-(1-carboxyvinyl)-D-glucosamine in the cytosol. UDP-N-acetylglucosamine 1-carboxyvinyltransferase (EC 2.5.1.7), encoded by WP_037907149.1 or WP_037914159.1.
- H+ + Nicotinamide adenine dinucleotide phosphate - reduced + UDP-N-acetyl-3-O-(1-carboxyvinyl)-D-glucosamine → Nicotinamide adenine dinucleotide phosphate + UDP-N-acetylmuramate in the cytosol. UDP-N-acetylenolpyruvoylglucosamine reductase (EC 1.3.1.98), encoded by WP_037912292.1.
- L-Alanine + ATP + UDP-N-acetylmuramate → ADP + H+ + Phosphate + UDP-N-acetylmuramoyl-L-alanine in the cytosol. UDP-N-acetylmuramoyl-L-alanine synthetase (EC 6.3.2.8), encoded by WP_051951733.1.
- ATP + D-Glutamate + UDP-N-acetylmuramoyl-L-alanine → ADP + H+ + Phosphate + UDP-N-acetylmuramoyl-L-alanyl-D-glutamate in the cytosol. UDP-N-acetylmuramoyl-L-alanyl-D-glutamate synthetase (EC 6.3.2.9), encoded by WP_051950727.1.
- Meso-2,6-Diaminoheptanedioate + ATP + UDP-N-acetylmuramoyl-L-alanyl-D-glutamate → ADP + H+ + Phosphate + UDP-N-acetylmuramoyl-L-alanyl-D-gamma-glutamyl-meso-2,6-diaminopimelate in the cytosol. UDP-N-acetylmuramoyl-L-alanyl-D-glutamyl-meso-2,6-diaminopimelate synthetase (EC 6.3.2.13), encoded by WP_037907382.1 or WP_037915269.1.
- CTP + D-Glucose 1-phosphate + H+ ⇌ Diphosphate + CDP-glucose in the cytosol. Alpha-D-glucose cytidylyltransferase (EC 2.7.7.33), no gene assigned.
- CDP-glucose → H2O + CDP-4-dehydro-6-deoxy-D-glucose in the cytosol. CDP glucose 4 6 dehydratase (EC 4.2.1.45), no gene assigned.
- H+ + Nicotinamide adenine dinucleotide - reduced + CDP-4-dehydro-6-deoxy-D-glucose → H2O + Nicotinamide adenine dinucleotide + CDP-4-dehydro-3-6-dideoxy-D-glucose in the cytosol. CDP 4 dehydro 6 deoxyglucose reductase, no gene assigned.
- H+ + Nicotinamide adenine dinucleotide - reduced + CDP-4-dehydro-3-6-dideoxy-D-glucose → Nicotinamide adenine dinucleotide + CDP-abequose in the cytosol. CDP abequose synthase, no gene assigned.
- CDP-abequose + Undecaprenyl diphosphate galactose-rhamnose-mannose → CDP + H+ + Undecaprenyl diphosphate galactose-rhamnose-mannose-abequose in the cytosol. Abequosyl transferase, no gene assigned.
- Acetyl-CoA + Undecaprenyl diphosphate galactose-rhamnose-mannose-abequose → Coenzyme A + Undecaprenyl diphosphate galactose-rhamnose-mannose-abequose-acetyl in the cytosol. O-antigen Acetyl-Transferase, no gene assigned.
- DTTP + D-Glucose 1-phosphate + H+ → DTDPglucose + Diphosphate in the cytosol. Glucose-1-phosphate thymidylyltransferase (EC 2.7.7.24), no gene assigned.
- DTDPglucose → DTDP-4-dehydro-6-deoxy-D-glucose + H2O in the cytosol. DTDPglucose 4,6-dehydratase (EC 4.2.1.46), encoded by WP_037906802.1.
- DTDP-4-dehydro-6-deoxy-D-glucose → DTDP-4-dehydro-6-deoxy-L-mannose in the cytosol. DTDP-4-dehydrorhamnose 3,5-epimerase (EC 5.1.3.13), encoded by WP_037906790.1.
- DTDP-4-dehydro-6-deoxy-L-mannose + H+ + Nicotinamide adenine dinucleotide phosphate - reduced → DTDP-L-rhamnose + Nicotinamide adenine dinucleotide phosphate in the cytosol. DTDP-4-dehydrorhamnose reductase (EC 1.1.1.133), encoded by WP_051950753.1.
- DTDP-L-rhamnose + Undecaprenyl diphosphate galactose → DTDP + H+ + Undecaprenyl diphosphate galactose-rhamnose in the cytosol. Rhamnosyl transferase, no gene assigned.
- GDP-D-mannose + Undecaprenyl diphosphate galactose-rhamnose → GDP + H+ + Undecaprenyl diphosphate galactose-rhamnose-mannose in the cytosol. Mannosyl transferase, no gene assigned.
- D-Glucose 1-phosphate + H+ + UTP → Diphosphate + UDPglucose in the cytosol. UTP-glucose-1-phosphate uridylyltransferase (irreversible) (EC 2.7.7.9), encoded by WP_037906805.1 or WP_037910502.1 or WP_051951900.1.
- H2O + 2 Nicotinamide adenine dinucleotide + UDPglucose → 3 H+ + 2 Nicotinamide adenine dinucleotide - reduced + UDP-D-glucuronate in the cytosol. UDPglucose 6-dehydrogenase (EC 1.1.1.22), encoded by WP_037910341.1 or WP_037912448.1.
- D-Fructose 6-phosphate + L-Glutamine → D-Glucosamine 6-phosphate + L-Glutamate in the cytosol. Glutamine-fructose-6-phosphate transaminase (EC 2.6.1.16), encoded by WP_037906972.1 or WP_037908302.1 or WP_051951997.1.
- D-Glucosamine 1-phosphate ⇌ D-Glucosamine 6-phosphate in the cytosol. Phosphoglucosamine mutase (EC 5.4.2.10), no gene assigned.
- D-Glutamate ⇌ L-Glutamate in the cytosol. Glutamate racemase (EC 5.1.1.3), encoded by WP_037914856.1.
- GDP + H+ + D-Mannose 1-phosphate → GDP-D-mannose + Phosphate in the cytosol. Mannose-1-phosphate guanylyltransferase (GDP) (EC 2.7.7.22), encoded by WP_078901306.1.
- GDP-D-mannose + H2O → GDP + H+ + D-Mannose in the cytosol. GDP-mannose mannosyl hydrolase, no gene assigned.
- H2O + 1D-myo-Inositol 1-phosphate → Myo-Inositol + Phosphate in the cytosol. Myo-inositol 1-phosphatase (EC 3.1.3.25), encoded by WP_078901176.1 or WP_078901919.1.
- H2O + Undecaprenyl diphosphate → H+ + Phosphate + Undecaprenyl phosphate in the cytosol. Undecaprenyl-diphosphatase, encoded by WP_037910741.1 or WP_037914671.1 or WP_078901610.1 or WP_078901699.1.
- 2 H+ + Undecaprenyl phosphate + UDPgalactose → UMP + Undecaprenyl diphosphate galactose in the cytosol. Undecaprenol-phosphate galactosephosphotransferase, no gene assigned.

Genes: WP_037914973.1, WP_037917888.1, WP_078901745.1, WP_078901758.1, WP_078901772.1, WP_037906625.1, WP_078901067.1, WP_051951168.1, WP_078901605.1, WP_037906955.1, WP_051951902.1, WP_037908133.1, WP_037908608.1, WP_037909609.1, WP_037911248.1, WP_078901225.1, WP_037910448.1, WP_037917258.1, WP_037906805.1, WP_037910502.1, WP_051951900.1, WP_037906972.1, WP_037908302.1, WP_051951997.1, WP_037914856.1, WP_078901306.1, WP_063836079.1, WP_078901176.1, WP_078901919.1, WP_037906120.1, WP_037906790.1, WP_051950753.1, WP_037906802.1, WP_037907382.1, WP_037915269.1, WP_078901737.1, WP_037907149.1, WP_037914159.1, WP_037906116.1, WP_051950727.1, WP_051951733.1, WP_037912292.1, WP_037910741.1, WP_037914671.1, WP_078901610.1, WP_078901699.1, WP_037910341.1, WP_037912448.1, WP_037906122.1